# Pyruvate metabolism - Corynebacterium uberis
KEGG pathway cuw00620
Organism: Corynebacterium uberis (Prokaryotes > Bacteria > Actinomycetota > Corynebacterium)
The steps and any description are KEGG's general ones. This genome's genes are matched to them by orthology.
Only part of this genome's gene assignments is listed here.
Class: Metabolism > Carbohydrate metabolism

Pyruvate oxidation, pyruvate => acetyl-CoA (module M00307, complete in this genome)
(1) Pyruvate + Thiamin diphosphate => 2-(alpha-Hydroxyethyl)thiamine diphosphate. Pyruvate + Thiamin diphosphate <=> 2-(alpha-Hydroxyethyl)thiamine diphosphate + CO2 (R00014, EC 1.2.4.1). Catalysed by pyruvate dehydrogenase E1 component: aceE (LH390_07990).
(2) 2-(alpha-Hydroxyethyl)thiamine diphosphate + Enzyme N6-(lipoyl)lysine <=> [Dihydrolipoyllysine-residue acetyltransferase] S-acetyldihydrolipoyllysine + Thiamin diphosphate (R03270, EC 1.2.4.1). Catalysed by pyruvate dehydrogenase E1 component: aceE.
(3) [Dihydrolipoyllysine-residue acetyltransferase] S-acetyldihydrolipoyllysine <=> Acetyl-CoA + Enzyme N6-(dihydrolipoyl)lysine. Acetyl-CoA + Enzyme N6-(dihydrolipoyl)lysine <=> CoA + [Dihydrolipoyllysine-residue acetyltransferase] S-acetyldihydrolipoyllysine (R02569, EC 2.3.1.12). Catalysed by pyruvate dehydrogenase E2 component (dihydrolipoyllysine-residue acetyltransferase): sucB (LH390_07815).
- Alternative to steps 1-3: Pyruvate => Acetyl-CoA. Pyruvate + CoA + NAD+ <=> Acetyl-CoA + CO2 + NADH + H+ (R00209, EC 1.2.1.104). Catalysed by pyruvate dehydrogenase E1 component: aceE; dihydrolipoyl dehydrogenase: lpdA (LH390_01130); pyruvate dehydrogenase E2 component (dihydrolipoyllysine-residue acetyltransferase): sucB.
(4) Enzyme N6-(dihydrolipoyl)lysine <=> Enzyme N6-(lipoyl)lysine. Enzyme N6-(dihydrolipoyl)lysine + NAD+ <=> Enzyme N6-(lipoyl)lysine + NADH + H+ (R07618, EC 1.8.1.4). Catalysed by dihydrolipoyl dehydrogenase: lpdA.

Phosphate acetyltransferase-acetate kinase pathway, acetyl-CoA => acetate (module M00579, complete in this genome)
(1) Acetyl-CoA <=> Acetyl phosphate. Acetyl-CoA + Orthophosphate <=> CoA + Acetyl phosphate (R00230, EC 2.3.1.8). Catalysed by phosphate acetyltransferase: pta (LH390_10355).
(2) Acetyl phosphate <=> Acetate. ATP + Acetate <=> ADP + Acetyl phosphate (R00315, EC 2.7.2.1). Catalysed by acetate kinase: LH390_10350.

CAM (Crassulacean acid metabolism), dark (module M00168, complete in this genome)
(1) Phosphoenolpyruvate + CO2 => Oxaloacetate. Orthophosphate + Oxaloacetate <=> H2O + Phosphoenolpyruvate + CO2 (R00345, EC 4.1.1.31). Catalysed by phosphoenolpyruvate carboxylase: ppc (LH390_06105).
(2) Oxaloacetate <=> (S)-Malate. (S)-Malate + NAD+ <=> Oxaloacetate + NADH + H+ (R00342, EC 1.1.1.37). Catalysed by malate dehydrogenase: LH390_08595.

Further reactions
- Phosphoenolpyruvate => Pyruvate. ATP + Pyruvate <=> ADP + Phosphoenolpyruvate (R00200, EC 2.7.1.40). Catalysed by pyruvate kinase: pyk (LH390_07290).
- Acetyl phosphate => Acetate. Acetyl phosphate + H2O <=> Acetate + Orthophosphate (R00317, EC 3.6.1.7). Catalysed by acylphosphatase: LH390_07230.
- (S)-Malate <=> Pyruvate. (S)-Malate + NAD+ <=> Pyruvate + CO2 + NADH + H+ (R00214, EC 1.1.1.38). Catalysed by malate dehydrogenase (oxaloacetate-decarboxylating): LH390_05135.
- Pyruvate => Oxaloacetate. ATP + Pyruvate + HCO3- <=> ADP + Orthophosphate + Oxaloacetate (R00344, EC 6.4.1.1). Catalysed by pyruvate carboxylase: LH390_02645.
- Pyruvate => Acetate. Pyruvate + Ubiquinone + H2O <=> Acetate + Ubiquinol + CO2 (R03145, EC 1.2.5.1). Catalysed by pyruvate dehydrogenase (quinone): LH390_09700.
- Acetate <=> Acetyl-CoA. Succinyl-CoA + Acetate <=> Acetyl-CoA + Succinate (R10343, EC 2.8.3.18). Catalysed by succinyl-CoA:acetate CoA-transferase: LH390_09480.
- Acetyl-CoA => Malonyl-CoA. ATP + Acetyl-CoA + HCO3- <=> ADP + Orthophosphate + Malonyl-CoA (R00742, EC 6.4.1.2). Catalysed by acetyl-CoA/propionyl-CoA/long-chain acyl-CoA carboxylase, biotin carboxylase, biotin carboxyl carrier protein: LH390_02650, LH390_03555.
- Acetyl-CoA => alpha-Isopropylmalate. alpha-Isopropylmalate + CoA <=> Acetyl-CoA + 3-Methyl-2-oxobutanoic acid + H2O (R01213, EC 2.3.3.13). Catalysed by 2-isopropylmalate synthase: leuA (LH390_00805).
- Phosphoenolpyruvate => Pyruvate. Nucleoside triphosphate + Pyruvate <=> NDP + Phosphoenolpyruvate (R02320, EC 2.7.1.40). Catalysed by pyruvate kinase: pyk.
- Oxaloacetate <=> Phosphoenolpyruvate. GTP + Oxaloacetate <=> GDP + Phosphoenolpyruvate + CO2 (R00431, EC 4.1.1.32). Catalysed by phosphoenolpyruvate carboxykinase (GTP): LH390_10770.
- Oxaloacetate <=> Phosphoenolpyruvate. ITP + Oxaloacetate <=> IDP + Phosphoenolpyruvate + CO2 (R00726, EC 4.1.1.32). Catalysed by phosphoenolpyruvate carboxykinase (GTP): LH390_10770.
- (S)-Malate <=> Fumarate. (S)-Malate <=> Fumarate + H2O (R01082, EC 4.2.1.2). Catalysed by fumarate hydratase, class II: LH390_03940.
- (S)-Malate <=> Oxaloacetate. (S)-Malate + FAD <=> Oxaloacetate + FADH2 (R01257, EC 1.1.5.4). Catalysed by malate dehydrogenase (quinone): mqo (LH390_06970).
- (S)-Lactate => Pyruvate. (S)-Lactate + 2 Ferricytochrome c <=> Pyruvate + 2 Ferrocytochrome c + 2 H+ (R00196, EC 1.1.2.3). Catalysed by L-lactate dehydrogenase (cytochrome): LH390_08295.
- (S)-Lactate <=> Pyruvate. (S)-Lactate + NAD+ <=> Pyruvate + NADH + H+ (R00703, EC 1.1.1.27). Catalysed by L-lactate dehydrogenase: LH390_11005.
- (R)-S-Lactoylglutathione => (R)-Lactate. (R)-S-Lactoylglutathione + H2O <=> Glutathione + (R)-Lactate (R01736, EC 3.1.2.6). Catalysed by hydroxyacylglutathione hydrolase: LH390_06365.

Modules complete in this genome
- Phosphate acetyltransferase-acetate kinase pathway, acetyl-CoA => acetate (M00579)
- CAM (Crassulacean acid metabolism), dark (M00168)
- Pyruvate oxidation, pyruvate => acetyl-CoA (M00307)
